Organism: Solanum lycopersicum
Source: MapMan bin assignment (MapMan store resource 539)

Genes assigned to this bin (1):
- Solyc11g006060

MapMan bin: Photosynthesis > calvin cycle > ribulose-1,5-bisphosphat carboxylase/oxygenase (RuBisCo) activity > RuBisCo assembly > assembly factor (RAF1)
Identifier: 1.2.1.2.5
Parent bin: Photosynthesis > calvin cycle > ribulose-1,5-bisphosphat carboxylase/oxygenase (RuBisCo) activity > RuBisCo assembly
